# Solute transport > carrier-mediated transport > APC superfamily > proton:urea symporter (DUR)

Organism: Solanum lycopersicum
Source: MapMan bin assignment (PLAZA 5.0)

Genes assigned to this bin (1):
- Solyc08g075570.4

Identifier: 24.2.3.7
Parent bin: Solute transport > carrier-mediated transport > APC superfamily
